Riboflavin biosynthesis in Sphingomonas crocodyli

Class: Cofactor biosynthesis. Proteins placed by automatic annotation (unreviewed entries).

Sub-pathway: 2-hydroxy-3-oxobutyl phosphate from D-ribulose 5-phosphate
Step 1 of 1: 3,4-dihydroxy-2-butanone-4-phosphate synthase (EC 4.1.99.12). Genes: ribB (EOD43_02455, A0A437M555)
  D-ribulose 5-phosphate = (2S)-2-hydroxy-3-oxobutyl phosphate + formate + H(+) [RHEA:18457]

Sub-pathway: 5-amino-6-(D-ribitylamino)uracil from GTP
Step 1 of 4: GTP cyclohydrolase II (EC 3.5.4.25). Genes: ribA (EOD43_00130, A0A437M455)
  GTP + 4 H2O = 2,5-diamino-6-hydroxy-4-(5-phosphoribosylamino)-pyrimidine + formate + 2 phosphate + 3 H(+) [RHEA:23704]

Sub-pathway: riboflavin from 2-hydroxy-3-oxobutyl phosphate and 5-amino-6-(D-ribitylamino)uracil
Step 1 of 2: 6,7-dimethyl-8-ribityllumazine synthase (EC 2.5.1.78). Genes: ribH (EOD43_02450, A0A437M532)
  (2S)-2-hydroxy-3-oxobutyl phosphate + 5-amino-6-(D-ribitylamino)uracil = 6,7-dimethyl-8-(1-D-ribityl)lumazine + phosphate + 2 H2O + H(+) [RHEA:26152]

Not placed at a step:
Other members. Genes: ribD (EOD43_02465, A0A437MBS2)
